MapMan bin: Protein homeostasis > ubiquitin-proteasome system > ubiquitin-fold protein conjugation > SUMO conjugation (sumoylation) > SUMO E3 ligase activities
Species: Chenopodium quinoa
Database: MapMan bin assignment (MapMan store resource 546)
Identifier: 19.2.2.2.4
Parent bin: Protein homeostasis > ubiquitin-proteasome system > ubiquitin-fold protein conjugation > SUMO conjugation (sumoylation)
Child terms with annotated genes: Protein homeostasis > ubiquitin-proteasome system > ubiquitin-fold protein conjugation > SUMO conjugation (sumoylation) > SUMO E3 ligase activities > E3 ligase (SIZ1) (4); Protein homeostasis > ubiquitin-proteasome system > ubiquitin-fold protein conjugation > SUMO conjugation (sumoylation) > SUMO E3 ligase activities > E3 ligase (HPY2/NSE2) (2)

Protein homeostasis > ubiquitin-proteasome system > ubiquitin-fold protein conjugation > SUMO conjugation (sumoylation) > SUMO E3 ligase activities > E3 ligase (SIZ1) (4):
aur62020764-ra, aur62027948-ra, aur62025010-ra, aur62006526-ra

Protein homeostasis > ubiquitin-proteasome system > ubiquitin-fold protein conjugation > SUMO conjugation (sumoylation) > SUMO E3 ligase activities > E3 ligase (HPY2/NSE2) (2):
- aur62019482-ra
- aur62036152-ra
